4 hydroxyphenylacetate catabolism in Nioella nitratireducens SSW136
Subsystem of EMBL GEMs Nioella nitratireducens SSW136, a genome-scale metabolic model of Nioella nitratireducens SSW136. It holds 6 reactions and 8 genes.
The model file names no subsystems; reactions are grouped by the subsystem or pathway that their identifiers have in BiGG, VMH, KEGG or MetaCyc, so a group may be only a fragment of its pathway.

reaction | equation | compartment | EC | gene rule | PMID
DHPDO: 3 4 dihydroxyphenylacetate 2 3 dioxygenase | O2 + 3-4-Dihydroxyphenylacetate → H+ + 2-Hydroxy-5-carboxymethylmuconate-Semialdehyde | cytosol | 1.13.11.15 | WP_071672682.1 | -
CMCMSAD: 4 carboxy 2 hydroxymuconate 6 semialdehyde dehydrogenase | H2O + NAD+ + 2-Hydroxy-5-carboxymethylmuconate-Semialdehyde → 2 H+ + NADH + 5-Carboxymethyl-2-hydroxymuconate | cytosol | 1.2.1.60 | WP_071672683.1 | -
CMHMI: 5 carboxymethyl 2 hydroxymuconate delta isomerase | 5-Carboxymethyl-2-hydroxymuconate → 5-Carboxy-2-oxohept-3-enedioate | cytosol | 5.3.3.10 | WP_071672929.1 | -
OPTCCL: 5 carboxy 2 oxohept 3 enedioate decarboxylation | H+ + 5-Carboxy-2-oxohept-3-enedioate → CO2 + 2-Hydroxyhepta-2-4-dienedioate | cytosol | - | WP_071672680.1 or WP_071674628.1 or WP_071674682.1 | -
2HH24DDH: 2hh24dd hydratase | H2O + 2-Hydroxyhepta-2-4-dienedioate → 4-Hydroxy-2-ketopimelate | cytosol | - | WP_071672679.1 | -
4H2KPILY: 4h2kpi Lyase | 4-Hydroxy-2-ketopimelate → Pyruvate + Succinic semialdehyde | cytosol | 4.1.2.52 | WP_071673504.1 | -